UDP-alpha-D-glucuronate biosynthesis in Candidatus Sulfobium mesophilum

Class: Nucleotide-sugar biosynthesis. Proteins placed by automatic annotation (unreviewed entries).

Sub-pathway: UDP-alpha-D-glucuronate from UDP-alpha-D-glucose
Step 1 of 1: UDP-glucose 6-dehydrogenase (EC 1.1.1.22). Genes: tuaD (NBG4_60040, A0A2U3QJH6)
  UDP-alpha-D-glucose + 2 NAD(+) + H2O = UDP-alpha-D-glucuronate + 2 NADH + 3 H(+) [RHEA:23596]
